L-arginine biosynthesis in Clostridium butyricum E4 str. BoNT E BL5262

Class: Amino-acid biosynthesis. Proteins placed by automatic annotation (unreviewed entries).

Sub-pathway: N(2)-acetyl-L-ornithine from L-glutamate
Step 1 of 4: amino-acid N-acetyltransferase (EC 2.3.1.1); glutamate N-acetyltransferase (EC 2.3.1.35). Genes: argJ (CLP_0230, C4IM52)
  L-glutamate + acetyl-CoA = N-acetyl-L-glutamate + CoA + H(+) [RHEA:24292]
  N(2)-acetyl-L-ornithine + L-glutamate = N-acetyl-L-glutamate + L-ornithine [RHEA:15349]
Step 2 of 4: acetylglutamate kinase (EC 2.7.2.8). Genes: argB (CLP_0229, C4IM51)
  N-acetyl-L-glutamate + ATP = N-acetyl-L-glutamyl 5-phosphate + ADP [RHEA:14629]
Step 3 of 4: N-acetyl-gamma-glutamyl-phosphate reductase (EC 1.2.1.38). Genes: argC (CLP_0232, C4IM54)
  N-acetyl-L-glutamate 5-semialdehyde + phosphate + NADP(+) = N-acetyl-L-glutamyl 5-phosphate + NADPH + H(+) [RHEA:21588]
Step 4 of 4: acetylornithine transaminase (EC 2.6.1.11). Genes: argD (CLP_0228, C4IM50)
  N(2)-acetyl-L-ornithine + 2-oxoglutarate = N-acetyl-L-glutamate 5-semialdehyde + L-glutamate [RHEA:18049]

Sub-pathway: carbamoyl phosphate from bicarbonate
Step 1 of 1: carbamoyl-phosphate synthase (glutamine-hydrolyzing) (EC 6.3.5.5). Genes: carA (CLP_4216, C4IMF2)
  hydrogencarbonate + L-glutamine + 2 ATP + H2O = carbamoyl phosphate + L-glutamate + 2 ADP + phosphate + 2 H(+) [RHEA:18633]
  L-glutamine + H2O = L-glutamate + NH4(+) [RHEA:15889]
Step 1 of 1: carbamoyl-phosphate synthase (glutamine-hydrolyzing) (EC 6.3.5.5); carbamoyl-phosphate synthase (ammonia) (EC 6.3.4.16). Genes: carB (CLP_4217, C4IMF3)
  hydrogencarbonate + L-glutamine + 2 ATP + H2O = carbamoyl phosphate + L-glutamate + 2 ADP + phosphate + 2 H(+) [RHEA:18633]
  hydrogencarbonate + NH4(+) + 2 ATP = carbamoyl phosphate + 2 ADP + phosphate + 2 H(+) [RHEA:18029]

Sub-pathway: L-arginine from L-ornithine and carbamoyl phosphate
Step 2 of 3: argininosuccinate synthase (EC 6.3.4.5). Genes: argG (CLP_0234, C4IM56)
  L-citrulline + L-aspartate + ATP = 2-(N(omega)-L-arginino)succinate + AMP + diphosphate + H(+) [RHEA:10932]
Step 3 of 3: argininosuccinate lyase (EC 4.3.2.1). Genes: argH (CLP_0233, C4IM55)
  2-(N(omega)-L-arginino)succinate = fumarate + L-arginine [RHEA:24020]

Not placed at a step:
Other members. Genes: argR (CLP_1519, C4IL86)
